L-proline biosynthesis in Certhia brachydactyla

Class: Amino-acid biosynthesis. Proteins placed by automatic annotation (unreviewed entries).

Sub-pathway: L-glutamate 5-semialdehyde from L-glutamate
Step 2 of 2: glutamate-5-semialdehyde dehydrogenase (EC 1.2.1.41). Genes: Aldh18a1 (CERBRA_R06055, A0A7L1WS89)
  L-glutamate 5-semialdehyde + phosphate + NADP(+) = L-glutamyl 5-phosphate + NADPH + H(+) [RHEA:19541]

Sub-pathway: L-glutamate 5-semialdehyde from L-ornithine
Step 1 of 1: ornithine aminotransferase (EC 2.6.1.13). Genes: Oat (CERBRA_R08067, A0A7L1WH73)
  a 2-oxocarboxylate + L-ornithine = L-glutamate 5-semialdehyde + an L-alpha-amino acid [RHEA:13877]
  L-ornithine + 2-oxoglutarate = L-glutamate 5-semialdehyde + L-glutamate [RHEA:25160]

Sub-pathway: L-proline from L-glutamate 5-semialdehyde
Step 1 of 1: pyrroline-5-carboxylate reductase (EC 1.5.1.2). Genes: Pycr2 (CERBRA_R13595, A0A7L1VZL9), Pycr3 (CERBRA_R10355, A0A7L1WGT1)
  L-proline + NADP(+) = (S)-1-pyrroline-5-carboxylate + NADPH + 2 H(+) [RHEA:14109]
  L-proline + NAD(+) = (S)-1-pyrroline-5-carboxylate + NADH + 2 H(+) [RHEA:14105]
